Organism: Kyrpidia tusciae DSM 2912. Proteins placed by automatic annotation (unreviewed entries).

Sub-pathway: propanoate from L-threonine
Step 1 of 4: threonine ammonia-lyase (EC 4.3.1.19). Genes: Btus_1480 (D5WPD4)
  L-threonine = 2-oxobutanoate + NH4(+) [RHEA:22108]

Pathway: L-threonine degradation via propanoate pathway (amino-acid degradation) in Kyrpidia tusciae DSM 2912.
